Organism: Oryza alta
Source: MapMan bin assignment (PLAZA 5.0)

ATPase component SYD/BRM/MINU (6):
GWHGAZTO016227, GWHGAZTO032707, GWHGAZTO037874, GWHGAZTO067998, GWHGAZTO081752, GWHGAZTO086683

Component SWI3 (13):
GWHGAZTO010757, GWHGAZTO014438, GWHGAZTO016963, GWHGAZTO026415, GWHGAZTO027793, GWHGAZTO027794, GWHGAZTO030121, GWHGAZTO062886, GWHGAZTO065824, GWHGAZTO068706, GWHGAZTO076332, GWHGAZTO077666, GWHGAZTO079805

Component SWP73 (6):
GWHGAZTO018047, GWHGAZTO021473, GWHGAZTO029173, GWHGAZTO054616, GWHGAZTO060799, GWHGAZTO078866

Component ARP7 (2):
GWHGAZTO076871 GWHGAZTO026995

Component BSH (2):
GWHGAZTO020522, GWHGAZTO072163

MapMan bin: Chromatin organisation > nucleosome remodeling > SWI/SNF chromatin remodeling complexes > core modules
Identifier: 12.4.1.1
Parent bin: Chromatin organisation > nucleosome remodeling > SWI/SNF chromatin remodeling complexes
Child terms with annotated genes: Chromatin organisation > nucleosome remodeling > SWI/SNF chromatin remodeling complexes > core modules > ATPase component SYD/BRM/MINU (6); Chromatin organisation > nucleosome remodeling > SWI/SNF chromatin remodeling complexes > core modules > component SWI3 (13); Chromatin organisation > nucleosome remodeling > SWI/SNF chromatin remodeling complexes > core modules > component SWP73 (6); Chromatin organisation > nucleosome remodeling > SWI/SNF chromatin remodeling complexes > core modules > component ARP7 (2); Chromatin organisation > nucleosome remodeling > SWI/SNF chromatin remodeling complexes > core modules > component BSH (2)
